Pathway: Valine, leucine and isoleucine biosynthesis - Streptococcus porcinus
KEGG pathway spoc00290
Organism: Streptococcus porcinus (Prokaryotes > Bacteria > Bacilli > Streptococcus)
Genes are placed on KEGG's reference pathway by orthology. The organism may not use every step.
Class: Metabolism > Amino acid metabolism

## Reactions
Pyruvate => (S)-2-Acetolactate. (S)-2-Acetolactate + CO2 <=> 2 Pyruvate (R00226, EC 2.2.1.6). Catalysed by acetolactate synthase I/II/III large subunit: alsS (NCTC10925_00759).
3-Methyl-2-oxobutanoic acid => L-Valine. L-Valine + 2-Oxoglutarate <=> 3-Methyl-2-oxobutanoic acid + L-Glutamate (R01214, EC 2.6.1.42). Catalysed by branched-chain amino acid aminotransferase: bcaT (NCTC10925_00847).
2-Oxobutanoate => (S)-2-Aceto-2-hydroxybutanoate. Pyruvate + 2-Oxobutanoate <=> (S)-2-Aceto-2-hydroxybutanoate + CO2 (R08648, EC 2.2.1.6). Catalysed by acetolactate synthase I/II/III large subunit: alsS.
(S)-3-Methyl-2-oxopentanoic acid => L-Isoleucine. L-Isoleucine + 2-Oxoglutarate <=> (S)-3-Methyl-2-oxopentanoic acid + L-Glutamate (R02199, EC 2.6.1.42). Catalysed by branched-chain amino acid aminotransferase: bcaT.
3-Methyl-2-oxobutanoic acid <=> L-Valine. L-Valine + Pyruvate <=> 3-Methyl-2-oxobutanoic acid + L-Alanine (R01215, EC 2.6.1.66). Catalysed by alanine-synthesizing transaminase: NCTC10925_01642.
L-Leucine <=> 4-Methyl-2-oxopentanoate. L-Leucine + 2-Oxoglutarate <=> 4-Methyl-2-oxopentanoate + L-Glutamate (R01090, EC 2.6.1.42). Catalysed by branched-chain amino acid aminotransferase: bcaT.
